DNA damage response > DNA repair mechanisms > nucleotide excision repair (NER) > UV-damaged DNA-binding protein (UV-DDB) heterodimer > DDB1 component
Ostreococcus lucimarinus, MapMan bin assignment (Mercator4 X4, Ensembl Plants 39)

Identifier: 14.5.3.4.1
Parent bin: DNA damage response > DNA repair mechanisms > nucleotide excision repair (NER) > UV-damaged DNA-binding protein (UV-DDB) heterodimer

Genes assigned to this bin (1):
- OSTLU_26305 (predicted protein)
